Pathway: Selenocompound metabolism - Oecophyllibacter saccharovorans
KEGG pathway neh00450
Organism: Oecophyllibacter saccharovorans (Prokaryotes > Bacteria > Alphaproteobacteria > Oecophyllibacter)
The steps and any description are KEGG's general ones. This genome's genes are matched to them by orthology.
Only part of this genome's gene assignments is listed here.
Class: Metabolism > Metabolism of other amino acids

## Reactions
  L-Selenocysteine => L-Alanine + Hydrogen selenide. L-Selenocysteine + Reduced acceptor <=> Hydrogen selenide + L-Alanine + Acceptor (R03599, EC 4.4.1.16). Catalysed by cysteine desulfurase / selenocysteine lyase: E3E11_00735.
  L-Selenomethionine => Methaneselenol. L-Selenomethionine + H2O <=> Methaneselenol + Ammonia + 2-Oxobutanoate (R04770, EC 4.4.1.11). Catalysed by methionine-gamma-lyase: E3E11_05205.
  L-Selenomethionine => Selenomethionyl-tRNA(Met). ATP + L-Selenomethionine + tRNA(Met) <=> AMP + Diphosphate + Selenomethionyl-tRNA(Met) (R04773, EC 6.1.1.10). Catalysed by methionyl-tRNA synthetase: E3E11_00460.
  Selenite => Hydrogen selenide. Hydrogen selenide + 3 NADP+ + 3 H2O <=> Selenite + 3 NADPH + 5 H+ (R03596, EC 1.8.1.9). Catalysed by thioredoxin reductase (NADPH): trxB (E3E11_00855), E3E11_05595.
  Methylselenic acid => Methaneselenol. 2 NADPH + 2 H+ + Methylselenic acid <=> 2 NADP+ + 2 H2O + Methaneselenol (R09372, EC 1.8.1.9). Catalysed by thioredoxin reductase (NADPH): trxB, E3E11_05595.
